MapMan bin: RNA processing > RNA 3'-end processing > snRNA maturation > DSP snRNA processing complex > component DSP3/SIEL
Species: Sequoiadendron giganteum
Database: MapMan bin assignment (PLAZA 5.0)
Identifier: 16.3.2.1.3
Parent bin: RNA processing > RNA 3'-end processing > snRNA maturation > DSP snRNA processing complex

Genes assigned to this bin (1):
- SEGI_17367
